Photosynthesis > photophosphorylation > cytochrome b6/f complex > assembly > assembly factor (HCF222)
Zoysia japonica ssp. nagirizaki, MapMan bin assignment (PLAZA 5.0)

Identifier: 1.1.2.9.4
Parent bin: Photosynthesis > photophosphorylation > cytochrome b6/f complex > assembly

Genes assigned to this bin (1):
- Zjn_sc00103.1.g00640.1.am.mk
